Organism: Streptomyces lunaelactis. Proteins placed by automatic annotation (unreviewed entries).

Sub-pathway: L-alanine and anthranilate from L-kynurenine
Step 1 of 1: kynureninase (EC 3.7.1.3). Genes: kynU (SLUN_21505, A0A2R4T5J7)
  L-kynurenine + H2O = anthranilate + L-alanine + H(+) [RHEA:16813]
  3-hydroxy-L-kynurenine + H2O = 3-hydroxyanthranilate + L-alanine + H(+) [RHEA:25143]

Pathway: L-kynurenine degradation (amino-acid degradation) in Streptomyces lunaelactis.
